MapMan bin: Vesicle trafficking > retrograde trafficking > Coat protein I (COPI) coatomer machinery > coat protein recruiting > ARF-GTPase activities
Species: Chenopodium quinoa
Database: MapMan bin assignment (MapMan store resource 546)
Identifier: 22.2.1.2.1
Parent bin: Vesicle trafficking > retrograde trafficking > Coat protein I (COPI) coatomer machinery > coat protein recruiting
Child terms with annotated genes: Vesicle trafficking > retrograde trafficking > Coat protein I (COPI) coatomer machinery > coat protein recruiting > ARF-GTPase activities > class-I ARF-GTPase (ARFA1) (9); Vesicle trafficking > retrograde trafficking > Coat protein I (COPI) coatomer machinery > coat protein recruiting > ARF-GTPase activities > ARF-GTPase (ARFB1) (2); Vesicle trafficking > retrograde trafficking > Coat protein I (COPI) coatomer machinery > coat protein recruiting > ARF-GTPase activities > ARF-GTPase (ARFC1) (2); Vesicle trafficking > retrograde trafficking > Coat protein I (COPI) coatomer machinery > coat protein recruiting > ARF-GTPase activities > ARF-GTPase (ARFE1) (1)

Vesicle trafficking > retrograde trafficking > Coat protein I (COPI) coatomer machinery > coat protein recruiting > ARF-GTPase activities > class-I ARF-GTPase (ARFA1) (9):
aur62002578-ra, aur62011749-ra, aur62006781-ra, aur62014057-ra, aur62000436-ra, aur62005395-ra, aur62003933-ra, aur62030000-ra, aur62038250-ra

Vesicle trafficking > retrograde trafficking > Coat protein I (COPI) coatomer machinery > coat protein recruiting > ARF-GTPase activities > ARF-GTPase (ARFB1) (2):
aur62005906-ra, aur62028161-ra

Vesicle trafficking > retrograde trafficking > Coat protein I (COPI) coatomer machinery > coat protein recruiting > ARF-GTPase activities > ARF-GTPase (ARFC1) (2):
aur62010132-ra, aur62013125-ra

Vesicle trafficking > retrograde trafficking > Coat protein I (COPI) coatomer machinery > coat protein recruiting > ARF-GTPase activities > ARF-GTPase (ARFE1) (1):
- aur62039985-ra
